Organism: Olea europaea var. sylvestris
Source: Oeuropaea_sylvestrisCyc enzyme list, placed on PMN pathways by enzyme name (computationally predicted pathway/genome database)

Steps:
1. 2 H2O + UTP => 2 H+ + 2 phosphate + UMP (EC 3.6.1.5)
   no enzyme is linked to this step in the database
   follows step 5
2. UDP + H2O => phosphate + UMP + H+ (EC 3.6.1.6)
   no enzyme is linked to this step in the database
   follows step 3
3. ATP + UMP => ADP + UDP (EC 2.7.4.22, 2.7.4.14)
   enzyme: UMP kinase, encoded by Oeu042719.1, Oeu028184.1, Oeu030476.1, Oeu039842.1, Oeu024968.1, Oeu021710.2, Oeu002896.3, Oeu034857.1
   follows step 1
4. H2O + UTP => H+ + phosphate + UDP (EC 3.6.1.15)
   no enzyme is linked to this step in the database
   follows step 5
5. ATP + UDP => ADP + UTP (EC 2.7.4.6)
   no enzyme is linked to this step in the database
   follows step 3
6. ATP + UTP + L-glutamine + H2O => 2 H+ + ADP + phosphate + CTP + L-glutamate (EC 6.3.4.2)
   enzyme: CTP synthetase, encoded by Oeu005611.1, Oeu008738.1, Oeu006466.1, Oeu046911.2
7. H2O + CTP => H+ + phosphate + CDP (EC 3.6.1.15)
   no enzyme is linked to this step in the database
8. ADP + CTP => ATP + CDP (EC 2.7.4.6)
   no enzyme is linked to this step in the database
   follows step 6
9. CDP + H2O => phosphate + CMP + H+ (EC 3.6.1.6)
   no enzyme is linked to this step in the database
   follows step 7, 11
10. 2 H2O + CTP => 2 H+ + 2 phosphate + CMP (EC 3.6.1.5)
   no enzyme is linked to this step in the database
   follows step 6
11. ATP + CMP <=> ADP + CDP (EC 2.7.4.14, 2.7.4.25)
   enzyme: CMP kinase, encoded by Oeu028184.1, Oeu024968.1, Oeu021710.2, Oeu002896.3, Oeu034857.1
   follows step 9

Genes (12): Oeu042719.1, Oeu028184.1, Oeu030476.1, Oeu039842.1, Oeu024968.1, Oeu021710.2, Oeu002896.3, Oeu034857.1, Oeu005611.1, Oeu008738.1, Oeu006466.1, Oeu046911.2

Pathway name: pyrimidine ribonucleotides interconversion

Identifier: PWY-5687
Synonyms: pyrimidine biosynthesis
Pathway class: Pyrimidine Nucleotide Biosynthesis
Linked pathways: UMP -> UMP biosynthesis I

Summary (from the reference record of this pathway):
General Background Pyrimidine and purine nucleotides represent fundamental compounds central to both primary metabolism and many aspects of secondary plant metabolism. Involved in many cellular processes, pyrimidines are considered of vital importance for growth, development and reproduction [PMID 16669783, 9576794]. The de novo biosynthesis of pyrimidine ribonucleotides gives rise to uridine-5'-phosphate (UMP) from which all other pyrimidines within the cell are derived. Further phosphotransfer and nucleotide modification reactions (illustrated in this pathway) convert the monophosphate to diphosphate and triphosphate nucleotides. UDP is of special importance as it serves as a glycosyl carrier in a plethora of reactions involved in many primary and secondary metabolism pathways. About This Pathway The pyrimidine nucleotide metabolism enclosing phosphotransfer and nucleotide modification routes appears to connect to a network of interacting metabolic pathways involved in growth and development which is not well understood [PMID 15561724]. The first enzyme of the pathway, uridylate kinase, catalyzes the phosphorylation of UMP to form UDP. The enzyme from plants catalyzes both the formation of UDP and CDP from their corresponding monophosphates, and was thus named UMP/CMP kinase [PMID 15604701]. The conserved glycine-rich sequence GGPG(S/A)GK, a hallmark for all eukaryotic monophosphokinases [PMID 17143579], has been found of significant importance for ATP binding and enzyme catalysis [PMID 1303803]. The next enzyme in the pathway, nucleoside diphosphate kinase (NDK), catalyzes a reaction in which the terminal phosphate of a nucleoside-triphosphate is transferred to a nucleoside-diphosphate - in this case, the transfer of a phosphate from ATP to UDP, forming UTP. The enzyme has a broad substrate specificity, and is involved in the biosynthesis of several nucleoside-triphosphates, including formation of CTP from CDP. In Arabidopsis thaliana the enzyme is encoded by a small gene family and has been demonstrated to mediate polar auxin transport in plants [PMID 15927941] and interact with other proteins conferring stress tolerance [PMID 12506203]. Interconversion between thymidine and cytidine nucleosides is made possible by the glutamine (or ammonia)-dependnet enzyme CTP synthetase.
